Photosynthesis > photophosphorylation > photosystem II > PS-II complex > component PsbL
Arabidopsis thaliana, MapMan bin assignment (PLAZA 5.0)

Identifier: 1.1.1.2.6
Parent bin: Photosynthesis > photophosphorylation > photosystem II > PS-II complex

Genes assigned to this bin (1):
- psbL (photosystem II protein L)
